XMP biosynthesis via de novo pathway in Tsukamurella conjunctivitidis

Class: Purine metabolism. Proteins placed by automatic annotation (unreviewed entries).

Sub-pathway: XMP from IMP
Step 1 of 1: IMP dehydrogenase (EC 1.1.1.205). Genes: guaB (FK530_03335, A0A5C5S639)
  IMP + NAD(+) + H2O = XMP + NADH + H(+) [RHEA:11708]
